Organism: Musicola paradisiaca Ech703. Proteins placed by automatic annotation (unreviewed entries).

Sub-pathway: UDP from UMP (UMPK route)
Step 1 of 1: UMP kinase (EC 2.7.4.22). Genes: pyrH (Dd703_2979, C6CBZ4)
  UMP + ATP = UDP + ADP [RHEA:24400]

Sub-pathway: CTP from UDP
Step 2 of 2: CTP synthase (glutamine hydrolyzing) (EC 6.3.4.2). Genes: Dd703_3700 (C6C4Q0)
  UTP + L-glutamine + ATP + H2O = CTP + L-glutamate + ADP + phosphate + 2 H(+) [RHEA:26426]
Step 2 of 2: CTP synthase (glutamine hydrolyzing) (EC 6.3.4.2). Genes: pyrG (Dd703_0851, C6CAW1)
  UTP + L-glutamine + ATP + H2O = CTP + L-glutamate + ADP + phosphate + 2 H(+) [RHEA:26426]
  L-glutamine + H2O = L-glutamate + NH4(+) [RHEA:15889]
  UTP + NH4(+) + ATP = CTP + ADP + phosphate + 2 H(+) [RHEA:16597]

Pathway: CTP biosynthesis via de novo pathway (pyrimidine metabolism) in Musicola paradisiaca Ech703.
